glycolysis IV (plant cytosol)

Organism: Triticum urartu
Source: WheataCyc enzyme list, placed on PMN pathways by enzyme name (computationally predicted pathway/genome database)

Identifier: PWY-1042
Synonyms: glycolysis 4
Pathway class: Glycolysis
Part of: superpathway of cytosolic glycolysis (plants), pyruvate dehydrogenase and TCA cycle
Linked pathways: β-D-fructofuranose 6-phosphate -> sucrose degradation III (sucrose invertase)
Evidence in the reference record: computational

Summary (from the reference record of this pathway):
General Background Glycolysis, which was first studied as a pathway for the utilization of glucose, is one of the components of central metabolism, the other two being the pentose phosphate pathway and the TCA cycle II (plants and fungi). As such, its functioning is essential under all conditions of growth because it produces six (β-D-glucose 6-phosphate, β-D-fructofuranose 6-phosphate, glycerone phosphate, 3-phospho-D-glycerate, phosphoenolpyruvate, and pyruvate) of the 13 precursor metabolites that are the starting materials for the biosynthesis of building blocks for macromolecules and other needed small molecules. Glycolysis can be found, if at least in part, in all organisms. Glycolysis has evolved as a catabolic anaerobic pathway that fulfills two essential functions: i) it oxidizes hexoses to generate ATP, reductants and pyruvate, and ii) it is an amphibolic pathway (pathway that involves both catabolism and anabolism) because it can reversibly produce hexoses from various low-molecular weight molecules. Because various degradation pathways feed into glycolysis at many different points, glycolysis or portions of it run in the forward or reverse direction, depending on the carbon source being utilized, in order to satisfy the cell's need for precursor metabolites. This switching of direction is possible because all but two of the enzymatic reactions comprising glycolysis are reversible, and the conversions catalyzed by the two exceptions are rendered functionally reversible by other enzymes (fructose-1,6-bisphosphatase I and phosphoenolpyruvate synthetase) that catalyze different irreversible reactions flowing in the opposite direction. About This Pathway In plants, glycolysis is the predominant pathway fueling respiration (see TCA cycle I (prokaryotic)) because, unlike animal mitochondria, plant mitochondria rarely respire fatty acids. In plants, this pathway occurs in two different subcellular locations: the cytosol and plastids, which are the sites of sucrose degradation III (sucrose invertase) and starch degradation I, respectively. Whereas the plastidic glycolysis pathway (see glycolysis I (from glucose 6-phosphate)) is identical to the conventional microbial glycolysis, the cytosolic pathway (i.e. this pathway) is slightly modified. These pathways can interact with one another though the action of highly selective transporters present in the inner plastid envelope. In chloroplasts in the dark, as well as in plastids of non-photosynthetic tissues, the primary function of glycolysis I (from glucose 6-phosphate) is the degradation of starch to generate carbon skeletons, reductants and ATP for anabolic pathways such as that of fatty acid biosynthesis initiation I via pyruvate decarboxylation to acetyl CoA. In the cytosol, the same products are generated from the degradation of sucrose. In the cytosol, there are two alternative reactions to the plastidic pathway: EC 2.7.1.90 and EC 1.2.1.9. The former represents an alternative to EC 2.7.1.11; this reaction utilizes diphosphate rather than ATP to convert β-D-fructofuranose 6-phosphate to β-D-fructofuranose 1,6-bisphosphate. The plant cytosol lacks soluble inorganic alkaline pyrophosphatases (PPiases) and, consequently, contains higher concentrations of diphosphate (up to 0.3 mM ). It has been proposed that the utilization of pyrophosphate rather than that of ATP in glycolysis is favored under nutritional Pi deprivation or oxygen deficiency [PMID 15012287]. The latter reaction, EC 1.2.1.9, provides a bypass between D-glyceraldehyde 3-phosphate and 3-phospho-D-glycerate, which allows for their conversion without phosphorylation by a non-phosphorylating glyceraldehyde 3-P dehydrogenase [PMID 15012287, 16927206]. This reaction produces NADPH but not ATP.

Reaction steps:
1. ATP + β-D-fructofuranose 6-phosphate => H+ + ADP + β-D-fructofuranose 1,6-bisphosphate (EC 2.7.1.11; 6PFRUCTPHOS-RXN)
   enzyme: 6-phosphofructokinase, encoded by TuG1812G0100003886.01, TuG1812G0400001492.01, TuG1812G0600001591.01, TuG1812G0300001541.01, TuG1812S0002909000.01, TuG1812U0000289000.01, TuG1812G0300003243.01, TuG1812G0700000875.01, TuG1812G0100002293.01, TuG1812G0700001104.01, TuG1812G0200003799.01, TuG1812G0500002586.01
2. β-D-fructofuranose 6-phosphate + diphosphate => H+ + phosphate + β-D-fructofuranose 1,6-bisphosphate (EC 2.7.1.90; 2.7.1.90-RXN)
   enzyme: diphosphate:fructose-6-phosphate 1-phosphotransferase, encoded by TuG1812G0700002407.01, TuG1812G0700005311.01, TuG1812S0000121900.01, TuG1812S0001633300.01, TuG1812G0600002917.01, TuG1812G0500000842.01, TuG1812G0500004771.01, TuG1812G0500004773.01, TuG1812G0500004971.01, TuG1812G0700001134.01
3. β-D-fructofuranose 1,6-bisphosphate <=> glycerone phosphate + D-glyceraldehyde 3-phosphate (EC 4.1.2.13; F16ALDOLASE-RXN)
   enzyme: fructose-bisphosphate aldolase, encoded by TuG1812G0400001127.01, TuG1812G0700002188.01, TuG1812G0300000215.01, TuG1812G0700004206.01, TuG1812S0002362100.01, TuG1812G0500000128.01, TuG1812G0300004270.01, TuG1812G0300004273.01
   follows step 1
4. glycerone phosphate <=> D-glyceraldehyde 3-phosphate (EC 5.3.1.1; TRIOSEPISOMERIZATION-RXN)
   enzyme: triose-phosphate isomerase, encoded by TuG1812G0500003499.01, TuG1812G0300000840.01, TuG1812G0300003982.01
5. D-glyceraldehyde 3-phosphate + phosphate + NAD+ <=> H+ + 3-phospho-D-glyceroyl phosphate + NADH (EC 1.2.1.12; GAPOXNPHOSPHN-RXN)
   enzyme: glyceraldehyde-3-phosphate dehydrogenase, encoded by TuG1812G0700003412.01, TuG1812G0300000718.01, TuG1812G0700005101.01, TuG1812G0600001649.01, TuG1812S0001134700.01, TuG1812G0600002096.01, TuG1812G0500002412.01, TuG1812G0200003769.01
   follows step 3
6. 3-phospho-D-glyceroyl phosphate + ADP <=> 3-phospho-D-glycerate + ATP (EC 2.7.2.3; PHOSGLYPHOS-RXN)
   enzyme: phosphoglycerate kinase, encoded by TuG1812G0100003527.01, TuG1812G0700005045.01, TuG1812G0600001687.01, TuG1812U0000120500.01, TuG1812G0200001481.01, TuG1812G0100001585.01
7. D-glyceraldehyde 3-phosphate + NADP+ + H2O => 2 H+ + 3-phospho-D-glycerate + NADPH (EC 1.2.1.9; 1.2.1.9-RXN)
   enzyme: NADP-dependent glyceraldehyde-3-phosphate dehydrogenase, encoded by TuG1812S0001588000.01, TuG1812G0200002006.01
   follows step 4
8. 3-phospho-D-glycerate <=> 2-phospho-D-glycerate (EC 5.4.2.12; 3PGAREARR-RXN)
   enzyme: 2,3-bisphosphoglycerate-independent phosphoglycerate mutase, encoded by TuG1812G0400002043.01, TuG1812G0400002046.01, TuG1812U0000088100.01, TuG1812G0600003655.01, TuG1812G0500001087.01, TuG1812G0300003815.01
   follows step 6
9. 2-phospho-D-glycerate <=> phosphoenolpyruvate + H2O (EC 4.2.1.11; 2PGADEHYDRAT-RXN)
   enzyme: enolase, encoded by TuG1812G0400002502.01, TuG1812G0400002566.01, TuG1812G0300004575.01, TuG1812G0200000425.01, TuG1812U0000063700.01, TuG1812G0600002693.01, TuG1812G0400003870.01, TuG1812G0500000193.01, TuG1812G0500000195.01, TuG1812G0100001902.01, TuG1812G0700000812.01, TuG1812G0500002246.01
10. H+ + phosphoenolpyruvate + ADP => pyruvate + ATP (EC 2.7.1.40; PEPDEPHOS-RXN)
   enzyme: pyruvate kinase, encoded by TuG1812G0400001042.01, TuG1812G0200005792.01, TuG1812G0200006014.01, TuG1812G0700003362.01, TuG1812G0400001903.01, TuG1812S0000866100.01, TuG1812S0001061000.01, TuG1812G0300002119.01, TuG1812U0000264000.01, TuG1812G0300002827.01, TuG1812G0500001031.01, TuG1812G0200002501.01, TuG1812G0300003997.01, TuG1812G0400000246.01, TuG1812G0100002518.01

Genes (82): TuG1812G0100003886.01, TuG1812G0400001492.01, TuG1812G0600001591.01, TuG1812G0300001541.01, TuG1812S0002909000.01, TuG1812U0000289000.01, TuG1812G0300003243.01, TuG1812G0700000875.01, TuG1812G0100002293.01, TuG1812G0700001104.01, TuG1812G0200003799.01, TuG1812G0500002586.01, TuG1812G0700002407.01, TuG1812G0700005311.01, TuG1812S0000121900.01, TuG1812S0001633300.01, TuG1812G0600002917.01, TuG1812G0500000842.01, TuG1812G0500004771.01, TuG1812G0500004773.01, TuG1812G0500004971.01, TuG1812G0700001134.01, TuG1812G0400001127.01, TuG1812G0700002188.01, TuG1812G0300000215.01, TuG1812G0700004206.01, TuG1812S0002362100.01, TuG1812G0500000128.01, TuG1812G0300004270.01, TuG1812G0300004273.01, TuG1812G0500003499.01, TuG1812G0300000840.01, TuG1812G0300003982.01, TuG1812G0700003412.01, TuG1812G0300000718.01, TuG1812G0700005101.01, TuG1812G0600001649.01, TuG1812S0001134700.01, TuG1812G0600002096.01, TuG1812G0500002412.01, TuG1812G0200003769.01, TuG1812G0100003527.01, TuG1812G0700005045.01, TuG1812G0600001687.01, TuG1812U0000120500.01, TuG1812G0200001481.01, TuG1812G0100001585.01, TuG1812S0001588000.01, TuG1812G0200002006.01, TuG1812G0400002043.01, TuG1812G0400002046.01, TuG1812U0000088100.01, TuG1812G0600003655.01, TuG1812G0500001087.01, TuG1812G0300003815.01, TuG1812G0400002502.01, TuG1812G0400002566.01, TuG1812G0300004575.01, TuG1812G0200000425.01, TuG1812U0000063700.01, TuG1812G0600002693.01, TuG1812G0400003870.01, TuG1812G0500000193.01, TuG1812G0500000195.01, TuG1812G0100001902.01, TuG1812G0700000812.01, TuG1812G0500002246.01, TuG1812G0400001042.01, TuG1812G0200005792.01, TuG1812G0200006014.01, TuG1812G0700003362.01, TuG1812G0400001903.01, TuG1812S0000866100.01, TuG1812S0001061000.01, TuG1812G0300002119.01, TuG1812U0000264000.01, TuG1812G0300002827.01, TuG1812G0500001031.01, TuG1812G0200002501.01, TuG1812G0300003997.01, TuG1812G0400000246.01, TuG1812G0100002518.01
